Tricarboxylic acid cycle in Polyporus arcularius HHB13444

Class: Carbohydrate metabolism. Proteins placed by automatic annotation (unreviewed entries).

Sub-pathway: succinate from succinyl-CoA (ligase route)
Step 1 of 1: succinate--CoA ligase (ADP-forming) (EC 6.2.1.5). Genes: K466DRAFT_574649 (A0A5C3PN59), K466DRAFT_572860 (A0A5C3PSK6)
  succinate + ATP + CoA = succinyl-CoA + ADP + phosphate [RHEA:17661]

Sub-pathway: fumarate from succinate (eukaryal route)
Step 1 of 1: succinate dehydrogenase (EC 1.3.5.1). Genes: K466DRAFT_526862 (A0A5C3P534), K466DRAFT_509419 (A0A5C3PXC1)
  a quinone + succinate = fumarate + a quinol [RHEA:40523]
